Fatty acid activation in Syntrophothermus lipocalidus DSM 12680
Subsystem of EMBL GEMs Syntrophothermus lipocalidus DSM 12680, a genome-scale metabolic model of Syntrophothermus lipocalidus DSM 12680. It holds 3 reactions and 1 gene.
The model file names no subsystems; reactions are grouped by the subsystem or pathway that their identifiers have in BiGG, VMH, KEGG or MetaCyc, so a group may be only a fragment of its pathway.

1. Fatty acid  CoA ligase  hexadecanoate (FACOAL160), EC 6.2.1.3
   ATP + CoA + Hexadecanoate (n-C16:0) → AMP + Palmitoyl-CoA (n-C16:0CoA) + Diphosphate  (cytosol)
   Genes: WP_013174769.1

2. Fatty acid  CoA ligase  hexadecenoate (FACOAL161)
   ATP + CoA + Hexadecenoate (n-C16:1) → AMP + Hexadecenoyl-CoA (n-C16:1CoA) + Diphosphate  (cytosol)
   Genes: WP_013174769.1

3. Fatty acid  CoA ligase  octadecenoate (FACOAL181)
   ATP + CoA + Octadecenoate (n-C18:1) → AMP + Octadecenoyl-CoA (n-C18:1CoA) + Diphosphate  (cytosol)
   Genes: WP_013174769.1